One subsystem of phaeogem Aureococcus anophagefferens, a genome-scale metabolic model of Aureococcus anophagefferens: 18 reactions and 16 genes.

1. 3-oxo-(11Z)-icos-11-enoyl-CoA synthase
   malonyl-CoA + oleoyl-CoA + H+ -> (11Z)-3-oxoicosa-11-enoyl-CoA + CO2 + CoA  (cytosol)
   Genes: (EGB08492 and EGB05063) or (EGB08274) or (EGB07889) or (EGB04651) or (EGB04651 and EGB05476 and EGB05175) or (EGB06343)

2. RXN-14484
   (11Z)-3-oxoicosa-11-enoyl-CoA + NADPH + H+ -> 3R-hydroxy-(11Z)-eicos-11-enoyl-CoA + NADP+  (cytosol)
   Genes: EGB04436

3. RXN-14485
   3R-hydroxy-(11Z)-eicos-11-enoyl-CoA -> (2E,11Z)-icosa-2,11-dienoyl-CoA + H2O  (cytosol)
   Genes: (EGB10245 and EGB07204) or (EGB06092)

4. RXN-14486
   (2E,11Z)-icosa-2,11-dienoyl-CoA + NADPH + H+ -> (11Z)-icosenoyl-CoA + NADP+  (cytosol)
   Genes: EGB03883 and EGB08615

5. RXN-16158
   (11Z)-icosenoyl-CoA + a glycerolipid <-> a [glycerolipid]-(11Z)-eicosenoate + CoA  (cytosol)
   Genes: (EGB08865) or (EGB08864)

6. 3-oxo-lesqueroloyl-CoA synthase
   malonyl-CoA + ricinoleoyl-CoA + H+ -> 3-oxo-lesqueroloyl-CoA + CoA + CO2  (cytosol)
   Genes: (EGB08492 and EGB05063) or (EGB08274) or (EGB04651 and EGB05476 and EGB05175) or (EGB07889) or (EGB06343) or (EGB04651)

7. 3-oxo-lesqueroloyl-CoA reductase
   3-oxo-lesqueroloyl-CoA + NADPH + H+ -> 3R-hydroxy-lesqueroloyl-CoA + NADP+  (cytosol)
   Genes: EGB04436

8. 3-hydroxy-lesqueroloyl-CoA dehydratase
   3R-hydroxy-lesqueroloyl-CoA -> trans-lesqueroloyl-CoA + H2O  (cytosol)
   Genes: (EGB10245 and EGB07204) or (EGB06092)

9. trans-lesqueroloyl-CoA reductase
   trans-lesqueroloyl-CoA + NADPH + H+ -> lesqueroloyl-CoA + NADP+  (cytosol)
   Genes: EGB03883 and EGB08615

10. RXN-16152
   lesqueroloyl-CoA + a glycerolipid -> a [glycerolipid]-lesquerolate + CoA  (cytosol)
   Genes: (EGB08865) or (EGB08864)

11. RXN-16150
   densipoloyl-CoA + a glycerolipid <-> a [glycerolipid]-densipolate + CoA  (cytosol)
   Genes: (EGB08865) or (EGB08864)

12. RXN-16151
   ricinoleoyl-CoA + a glycerolipid <-> a [glycerolipid]-ricinoleate + CoA  (cytosol)
   Genes: (EGB08865) or (EGB08864)

13. RXN-16153
   malonyl-CoA + densipoloyl-CoA + H+ -> 3-oxoauricoloyl-CoA + CoA + CO2  (cytosol)
   Genes: (EGB08492 and EGB05063) or (EGB08274) or (EGB04651 and EGB05476 and EGB05175) or (EGB07889) or (EGB06343) or (EGB04651)

14. RXN-16154
   3-oxoauricoloyl-CoA + NADPH + H+ -> (3R)-hydroxy-auricoloyl-CoA + NADP+  (cytosol)
   Genes: EGB04436

15. RXN-16155
   (3R)-hydroxy-auricoloyl-CoA -> (2E,11Z,17Z)-14R-hydroxy-icosa-11,17-trienoyl-CoA + H2O  (cytosol)
   Genes: (EGB10245 and EGB07204) or (EGB06092)

16. RXN-16156
   (2E,11Z,17Z)-14R-hydroxy-icosa-11,17-trienoyl-CoA + NADPH + H+ -> auricoloyl-CoA + NADP+  (cytosol)
   Genes: EGB03883 and EGB08615

17. RXN-16157
   auricoloyl-CoA + a glycerolipid <-> a [glycerolipid]-auricolate + CoA  (cytosol)
   Genes: (EGB08865) or (EGB08864)

18. RXN-9670
   oleoyl-CoA + a glycerolipid <-> a [glycerolipid]-oleate + CoA  (cytosol)
   Genes: (EGB08865) or (EGB08864)

Genes: EGB08492, EGB05063, EGB08274, EGB07889, EGB04651, EGB05476, EGB05175, EGB06343, EGB04436, EGB10245, EGB07204, EGB06092, EGB03883, EGB08615, EGB08865, EGB08864

Subsystem: hydroxylated fatty acid biosynthesis (plants)